# Glycosaminoglycan biosynthesis - heparan sulfate / heparin - Rana temporaria (common frog)
KEGG pathway rtem00534
Organism: Rana temporaria (common frog) (Eukaryotes > Animals > Amphibians > Anura)
Projected from a reference pathway through KEGG orthologs, so not all of it need apply to this organism.
Class: Metabolism > Glycan biosynthesis and metabolism

Glycosaminoglycan biosynthesis, linkage tetrasaccharide (module M00057, complete in this genome)
1) [Protein]-L-serine => (Xyl)1 (Ser)1. UDP-D-xylose + [Protein]-L-serine <=> UDP + G00154 (R05925, EC 2.4.2.26). Catalysed by protein xylosyltransferase: XYLT2 (120918877), XYLT1 (120943542).
2) (Xyl)1 (Ser)1 => (Gal)1 (Xyl)1 (Ser)1. UDP-D-galactose + G00154 <=> UDP + G00155 (R05926, EC 2.4.1.133). Catalysed by xylosylprotein 4-beta-galactosyltransferase: B4GALT7 (120932174).
3) (Gal)1 (Xyl)1 (Ser)1 => (Gal)2 (Xyl)1 (Ser)1. UDP-D-galactose + G00155 <=> UDP + G00156 (R05927, EC 2.4.1.134). Catalysed by galactosylxylosylprotein 3-beta-galactosyltransferase: B3GALT6 (120915404).
4) (Gal)2 (Xyl)1 (Ser)1 => (Gal)2 (GlcA)1 (Xyl)1 (Ser)1. UDP-D-glucuronate + G00156 <=> UDP + G00157 (R05928, EC 2.4.1.135). Catalysed by galactosylgalactosylxylosylprotein 3-beta-glucuronosyltransferase 3: B3GAT3 (120917560).

Glycosaminoglycan biosynthesis, heparan sulfate backbone (module M00059, complete in this genome)
1) (Gal)2 (GlcA)1 (Xyl)1 (Ser)1 => (Gal)2 (GlcA)1 (GlcNAc)1 (Xyl)1 (Ser)1. UDP-N-acetyl-D-glucosamine + G00157 <=> UDP + G00162 (R05930, EC 2.4.1.223). Catalysed by alpha-1,4-N-acetylglucosaminyltransferase EXTL2: EXTL2 (120945619); alpha-1,4-N-acetylglucosaminyltransferase EXTL3: EXTL3 (120936038).
2) (Gal)2 (GlcA)1 (GlcNAc)1 (Xyl)1 (Ser)1 => (Gal)2 (GlcA)2 (GlcNAc)1 (Xyl)1 (Ser)1. UDP-D-glucuronate + G00162 <=> UDP + G00163 (R05935, EC 2.4.1.225). Catalysed by glucuronyl/N-acetylglucosaminyl transferase EXT1: EXT1 (120941479); glucuronyl/N-acetylglucosaminyl transferase EXT2: EXT2 (120917049).
3) (Gal)2 (GlcA)2 (GlcNAc)1 (Xyl)1 (Ser)1 => (Gal)2 (GlcA)2 (GlcNAc)2 (Xyl)1 (Ser)1. UDP-N-acetyl-D-glucosamine + G00163 <=> UDP + G00164 (R05936, EC 2.4.1.224). Catalysed by alpha-1,4-N-acetylglucosaminyltransferase EXTL3: EXTL3.

Further reactions
* G00164 + UDP-D-glucuronate <=> G00165 + UDP (R10138, EC 2.4.1.225). Catalysed by glucuronyl/N-acetylglucosaminyl transferase EXT1: EXT1; glucuronyl/N-acetylglucosaminyl transferase EXT2: EXT2.
* G00165 + UDP-N-acetyl-D-glucosamine <=> G13062 + UDP (R10139, EC 2.4.1.224). Catalysed by glucuronyl/N-acetylglucosaminyl transferase EXT1: EXT1; glucuronyl/N-acetylglucosaminyl transferase EXT2: EXT2.

Other genes on the map
* HS3ST1 (120924460): heparan sulfate glucosamine 3-O-sulfotransferase 1 [K01024; EC 2.8.2.23]
* 120946954: heparan sulfate glucosamine 3-O-sulfotransferase 1-like [K01024; EC 2.8.2.23]
* 120923836: D-glucuronyl C5-epimerase-like [K01793; EC 5.1.3.17]
* HS2ST1 (120945722): heparan sulfate 2-O-sulfotransferase HS2ST1 [K02513; EC 2.8.2.-]
* HS6ST1 (120936395): heparan sulfate 6-O-sulfotransferase HS6ST1 [K02514; EC 2.8.2.-]
* NDST1 (120932556): bifunctional heparan sulfate N-deacetylase/N-sulfotransferase 1 [K02576; EC 3.5.1.-, 2.8.2.8]
* NDST2 (120908929): bifunctional heparan sulfate N-deacetylase/N-sulfotransferase 2 isoform X1 [K02577; EC 3.5.1.-, 2.8.2.8]
* 120918475: bifunctional heparan sulfate N-deacetylase/N-sulfotransferase 3-like [K02578; EC 3.5.1.-, 2.8.2.8]
* 120918466: bifunctional heparan sulfate N-deacetylase/N-sulfotransferase 4-like [K02579; EC 3.5.1.-, 2.8.2.8]
* 120944390: heparan sulfate glucosamine 3-O-sulfotransferase 2-like [K07808; EC 2.8.2.29]
* 120919087: heparan sulfate glucosamine 3-O-sulfotransferase 3A1-like [K07809; EC 2.8.2.30]
* 120919093: heparan sulfate glucosamine 3-O-sulfotransferase 3B1-like [K07809; EC 2.8.2.30]
* HS6ST3 (120926314): heparan sulfate 6-O-sulfotransferase HS6ST3 [K08103; EC 2.8.2.-]
* HS3ST5 (120935382): [heparan sulfate]-glucosamine 3-sulfotransferase 5 [K08104; EC 2.8.2.23]

Modules complete in this genome
* Glycosaminoglycan biosynthesis, linkage tetrasaccharide (M00057)
* Glycosaminoglycan biosynthesis, heparan sulfate backbone (M00059)
